Organism: Arabidopsis thaliana
Source: PlantRegMap

Targets with a motif in open or footprinted chromatin (326):
AT4G25870, AT1G36070, AT5G43460, AT3G49950, AT5G48800, AT1G54620, LAS, PCS2, AT1G53645, HVA22F, AT5G59990, AT1G64140, AT4G34588, AT3G06455, PAA1, AT5G19250, SAL2, AT3G56230, AT3G54925, AT1G67540, AT5G13780, UGT73B2, PSAH2, AT5G25940, AT5G23850,
EMB3135, ALPHA-VPE, AT1G20640, NRPB11, AT5G41612, PARG2, UAH, AT1G30540, AT4G17390, CRK10, SYN1, AT4G32600, AT3G18210, AT4G12760, HR3, LINC3, UPS2, GT2, AT3G63445, AT1G01390, AT2G17787, AT1G75388, AT5G37670, AT4G22592, AT3G62200,
AT5G59460, AT4G02720, AT4G18501, FUT4, AT3G15430, MIR169b, AT3G24820, CCD1, AT5G41680, AT2G15900, bZIP44, AT2G05786, AT5G23490, UBC6, AT1G04985, AT3G06450, AT1G56140, AT5G61340, AT3G02390, CB5-D, ARI1, BAG7, NPC6, HSFA8, AT5G18130,
AT2G42660, AT4G38950, MGDC, SOL1, SCI1, AT5G41550, CIPK15, ST2A, AT3G12910, ATG8H, MES3, AT4G37250, AT3G28956, AT3G24710, ACX6, AT1G19960, LHCA1, SYNC1, AT5G37420, AT2G30984, ATMRK1, AT2G24650, CPK32, RIN4, CCB1,
AT5G43245, AT2G46915, MT3, AT1G48040, AT1G70209, TIP2;3, TPPG, HUB2, AT3G15420, AT4G14746, AT2G25670, AT1G69510, AT5G06350, TAS1A, CAD1, SHH1, AT1G68930, AT2G28450, AT5G48540, AT1G52220, SPD1, AT1G74120, SYP41, PAP28, AT5G41800,
TDR1, AT3G52240, FIB, AT5G37410, AT3G54530, PLA2-BETA, SKD1, AT3G56260, AT1G64700, CAX7, AT3G49770, LOH1, CYP705A9, NHX1, AT3G16560, AT5G06480, AT4G00520, SK32, AT4G17070, AT4G00905, AT5G55150, BGAL12, EMB1873, AT5G37470, LYM3,
AT3G24180, AT1G77400, AT3G18295, AT5G45320, MHK, GR1, SDP1-LIKE, AMT1;5, AT2G44255, AT5G62820, AT1G33250, AT1G56020, SP1L4, AT1G24440, AT5G65860, AT2G20450, AT4G12070, AACT1, YUC10, NDA2, XYLT, AT2G28460, AT5G61040, AT5G25820, RRA3,
ERD5, AT4G05590, AT1G34630, AT4G10360, AOS, DYL1, AT3G04480, AT3G51720, APK2B, AT5G02220, HIR2, AT1G07330, IMD1, AT3G58690, AT2G17060, TED7, GPX6, AT4G36945, TOPP1, RAB11c, AT2G01680, AT4G22230, AGT2, AT1G64142, AT1G27180,
AT1G27435, RTFL5, AT2G25280, AT5G20885, AT2G32910, SEP2, CCB3, AT3G07090, LIF2, NF-YA4, AT4G31130, AT3G15300, AT5G07820, AT1G60730, AT5G62900, AT5G41675, BGAL4, CYSC1, AT2G20440, GBF6, AT1G70518, AT2G20590, PSAD-2, AT3G04040, AT1G51770,
AGD15, AT4G11440, CYSD1, AT4G23680, AT3G45673, GDU6, UBA1A, AT4G00500, AT4G37510, AT5G08300, AT5G41020, AT5G59470, ZPR3, RLP40, AT5G12940, AT5G11290, AT5G64090, AT5G14560, AT5G18470, NPR1, SCE1, NAM, APT5, RBOHB, AT3G07720,
J11, AP2, AT4G17960, AT5G03445, AT1G74130, MAP70-3, AT5G25290, PWP2, RR12, AT4G35870, AT4G24060, AT3G52250, AT5G19740, OCT6, AT3G49320, AT1G27190, AT4G32970, CKA3, AT3G20340, AT1G33055, COL2, AT4G08540, AT5G07322, AT2G09795, RAP2.2,
FRO6, LYM1, ABCB6, AT5G62890, BASL, DCP1, AT1G76880, LPA66, AT3G18291, CRL2, bHLH093, TRM26, AT4G18930, DOF1, AGP22, AT4G24265, LCBK2, AT3G24830, SCPL15, ELF6, scpl20, LHT1, GAMMA-VPE, ANAC087, AT4G00305,
AT4G12750, URE, AT5G56670, AT1G77620, CPN60A, AT2G01740, AT4G29110, AT1G57590, AT1G25480, AT2G42980, AT2G30300, MIR172b, AT3G09190, AT5G51795, AT4G33140, GER1, AT1G52430, ANT1, CSP41A, AT1G54380, NET1C, AT3G06760, AT2G32580, AT4G35750, AT4G32590,
AT5G09300

Regulon: AT4G37180 targets
